A KEGG organism pathway
Organism: Mixta hanseatica (Prokaryotes > Bacteria > Enterobacteria > Mixta)
The steps and any description are KEGG's general ones. This genome's genes are matched to them by orthology.
Only part of this genome's gene assignments is listed here.

Reaction sequence 1
(1) L-Aspartate => Iminoaspartate. L-Aspartate + Oxygen <=> Iminoaspartate + Hydrogen peroxide (R00481, EC 1.4.3.16). Catalysed by L-aspartate oxidase: nadB (K6958_15345).
(2) Iminoaspartate => Quinolinate. Quinolinate + 2 H2O + Orthophosphate <=> Iminoaspartate + Glycerone phosphate (R04292, EC 2.5.1.72). Catalysed by quinolinate synthase: nadA (K6958_06965).
(3) Quinolinate => Nicotinate D-ribonucleotide. Nicotinate D-ribonucleotide + Diphosphate + CO2 <=> Quinolinate + 5-Phospho-alpha-D-ribose 1-diphosphate (R03348, EC 2.4.2.19). Catalysed by nicotinate-nucleotide pyrophosphorylase (carboxylating): nadC (K6958_04050).
(4) Nicotinate D-ribonucleotide <=> Deamino-NAD+. ATP + Nicotinate D-ribonucleotide <=> Diphosphate + Deamino-NAD+ (R03005, EC 2.7.7.1, 2.7.7.18). Catalysed by nicotinate-nucleotide adenylyltransferase: nadD (K6958_06595); HTH-type transcriptional regulator, transcriptional repressor of NAD biosynthesis genes: nadR (K6958_03575).
(5) Deamino-NAD+ => NAD+. ATP + Deamino-NAD+ + Ammonia <=> AMP + Diphosphate + NAD+ (R00189, EC 6.3.1.5). Catalysed by NAD+ synthase: nadE (K6958_09700).

Further reactions
Succinate semialdehyde => Succinate. Succinate semialdehyde + NAD+ + H2O <=> Succinate + NADH + H+ (R00713, EC 1.2.1.16, 1.2.1.24). Catalysed by succinate-semialdehyde dehydrogenase / glutarate-semialdehyde dehydrogenase: K6958_02370, K6958_08105; succinate-semialdehyde dehydrogenase: sad (K6958_05570).
Succinate semialdehyde => Succinate. Succinate semialdehyde + NADP+ + H2O <=> Succinate + NADPH + H+ (R00714, EC 1.2.1.16, 1.2.1.79). Catalysed by succinate-semialdehyde dehydrogenase / glutarate-semialdehyde dehydrogenase: K6958_02370, K6958_08105; succinate-semialdehyde dehydrogenase: sad.
Nicotinate D-ribonucleotide <=> Nicotinate. Nicotinate D-ribonucleotide + Diphosphate + ADP + Orthophosphate <=> Nicotinate + 5-Phospho-alpha-D-ribose 1-diphosphate + ATP + H2O + H+ (R01724, EC 6.3.4.21). Catalysed by nicotinate phosphoribosyltransferase: pncB (K6958_07920).
Nicotinate D-ribonucleotide => Nicotinate D-ribonucleoside. Nicotinate D-ribonucleotide + H2O <=> Nicotinate D-ribonucleoside + Orthophosphate (R03346, EC 3.1.3.5). Catalysed by 5'/3'-nucleotidase: surE (K6958_16270); 5'-nucleotidase / UDP-sugar diphosphatase: ushA (K6958_06120).
Nicotinate D-ribonucleoside <=> Nicotinate. Nicotinate D-ribonucleoside + Orthophosphate <=> Nicotinate + alpha-D-Ribose 1-phosphate + H+ (R02295, EC 2.4.2.1). Catalysed by purine-nucleoside phosphorylase: deoD (K6958_03555).
Deamino-NAD+ => Nicotinate D-ribonucleotide. Deamino-NAD+ + H2O <=> AMP + Nicotinate D-ribonucleotide (R03004, EC 3.6.1.22, 3.6.1.9). Catalysed by NAD+ diphosphatase: nudC (K6958_18735); nucleoside triphosphate diphosphatase: mazG (K6958_16375).
Nicotinamide => Nicotinate. Nicotinamide + H2O <=> Nicotinate + Ammonia (R01268, EC 3.5.1.19). Catalysed by nicotinamidase/pyrazinamidase: pncA (K6958_11455).
NAD+ => Nicotinamide D-ribonucleotide. NAD+ + H2O <=> AMP + Nicotinamide D-ribonucleotide (R00103, EC 3.6.1.22, 3.6.1.9). Catalysed by NAD+ diphosphatase: nudC; nucleoside triphosphate diphosphatase: mazG.
Nicotinamide D-ribonucleotide <=> NAD+. ATP + Nicotinamide D-ribonucleotide <=> Diphosphate + NAD+ (R00137, EC 2.7.7.1, 2.7.7.18). Catalysed by nicotinate-nucleotide adenylyltransferase: nadD; HTH-type transcriptional regulator, transcriptional repressor of NAD biosynthesis genes: nadR.
NAD+ => NADP+. ATP + NAD+ <=> ADP + NADP+ (R00104, EC 2.7.1.23). Catalysed by NAD+ kinase: nadK (K6958_15375).
NAD+ <=> NADP+. NADPH + NAD+ <=> NADP+ + NADH (R00112, EC 1.6.1.1). Catalysed by NAD(P) transhydrogenase: sthA (K6958_19395).
NAD+ => Nicotinamide. NAD+ + Histone N6-acetyl-L-lysine + H2O <=> Nicotinamide + Histone-L-lysine + O-Acetyl-ADP-ribose + H+ (R10633, EC 2.3.1.286). Catalysed by NAD-dependent protein deacetylase/lipoamidase: cobB (K6958_08760).
NAD+ => Nicotinamide. NAD+ + Protein N6-acetyl-L-lysine + H2O <=> Nicotinamide + Protein lysine + O-Acetyl-ADP-ribose + H+ (R10634, EC 2.3.1.286). Catalysed by NAD-dependent protein deacetylase/lipoamidase: cobB.
NAD+ <=> NADP+. NADPH + NAD+ + H+ <=> NADP+ + NADH + H+ (R13176, EC 7.1.1.1). Catalysed by proton-translocating NAD(P)+ transhydrogenase subunit alpha: pntA (K6958_10840); proton-translocating NAD(P)+ transhydrogenase subunit beta: pntB (K6958_10835).
Nicotinamide D-ribonucleotide => Nicotinate D-ribonucleotide. Nicotinamide D-ribonucleotide + H2O <=> Nicotinate D-ribonucleotide + Ammonia (R02322, EC 3.5.1.42). Catalysed by nicotinamide-nucleotide amidase: pncC (K6958_16235).
Nicotinamide D-ribonucleotide => Nicotinamide-beta-riboside. Nicotinamide D-ribonucleotide + H2O <=> Nicotinamide-beta-riboside + Orthophosphate (R02323, EC 3.1.3.5). Catalysed by 5'/3'-nucleotidase: surE; 5'-nucleotidase / UDP-sugar diphosphatase: ushA.
Nicotinamide-beta-riboside <=> Nicotinamide. Nicotinamide-beta-riboside + Orthophosphate <=> Nicotinamide + alpha-D-Ribose 1-phosphate (R02294, EC 2.4.2.1). Catalysed by purine-nucleoside phosphorylase: deoD.
Nicotinamide-beta-riboside => Nicotinamide D-ribonucleotide. ATP + Nicotinamide-beta-riboside <=> ADP + Nicotinamide D-ribonucleotide (R02324, EC 2.7.1.22). Catalysed by HTH-type transcriptional regulator, transcriptional repressor of NAD biosynthesis genes: nadR.

Name of this pathway: Nicotinate and nicotinamide metabolism - Mixta hanseatica
KEGG pathway mhan00760
Class: Metabolism > Metabolism of cofactors and vitamins

Modules complete in this genome
NAD biosynthesis, aspartate => quinolinate => NAD (M00115)
